Chlorella Ohadii GEM (fayazsoleymani/c_ohadii_GEM), a genome-scale metabolic model of Chlorella ohadii: subsystems with one or two reactions (part 3 of 9)
The model file names no subsystems; reactions are grouped by the subsystem or pathway that their identifiers have in BiGG, VMH, KEGG or MetaCyc, so a group may be only a fragment of its pathway.

trans-zeatin biosynthesis
1. trans-zeatin riboside monophosphate phosphoribohydrolase (RXN-4314)
   trans-zeatin riboside monophosphate + H2O -> CPD-15317 + trans-zeatin  (cytoplasm)
   Genes: KAI7839678.1
2. N6-(Delta2-isopentenyl)-adenosine 5'-monophosphate phosphoribohydrolase (RXN-4313)
   N6-(Delta2-isopentenyl)-adenosine 5'-monophosphate + H2O -> CPD-15317 + N6-dimethylallyladenine  (cytoplasm)
   Genes: KAI7839678.1

quinate degradation II
1. dehydroquinate dehydratase;3-dehydroquinate dehydratase (3-DEHYDROQUINATE-DEHYDRATASE-RXN), EC 4.2.1.10
   3-dehydroquinate [cytoplasm] + 4.7388e-06 prot_KAI7844367.1 [0] -> 3-dehydroshikimate [cytoplasm] + H2O [cytoplasm]
   Genes: KAI7844252.1

quinate degradation I
1. dehydroquinate dehydratase;3-dehydroquinate dehydratase (3-DEHYDROQUINATE-DEHYDRATASE-RXN), EC 4.2.1.10
   3-dehydroquinate [cytoplasm] + 4.7388e-06 prot_KAI7844367.1 [0] -> 3-dehydroshikimate [cytoplasm] + H2O [cytoplasm]
   Genes: KAI7844252.1

choline degradation IV
1. betaine aldehyde dehydrogenase (BADH-RXN), EC 1.2.1.8
   betaine aldehyde [cytoplasm] + NAD+ [cytoplasm] + H2O [cytoplasm] + 1.67485e-05 prot_KAI7844367.1 [0] -> glycine betaine [cytoplasm] + NADH [cytoplasm] + 2 H+ [cytoplasm]
   Genes: KAI7837126.1

glycine betaine biosynthesis III (plants)
1. betaine aldehyde dehydrogenase (BADH-RXN), EC 1.2.1.8
   betaine aldehyde [cytoplasm] + NAD+ [cytoplasm] + H2O [cytoplasm] + 1.67485e-05 prot_KAI7844367.1 [0] -> glycine betaine [cytoplasm] + NADH [cytoplasm] + 2 H+ [cytoplasm]
   Genes: KAI7837126.1

choline degradation I
1. betaine aldehyde dehydrogenase (BADH-RXN), EC 1.2.1.8
   betaine aldehyde [cytoplasm] + NAD+ [cytoplasm] + H2O [cytoplasm] + 1.67485e-05 prot_KAI7844367.1 [0] -> glycine betaine [cytoplasm] + NADH [cytoplasm] + 2 H+ [cytoplasm]
   Genes: KAI7837126.1

glycine betaine biosynthesis II (Gram-positive bacteria)
1. betaine aldehyde dehydrogenase (BADH-RXN), EC 1.2.1.8
   betaine aldehyde [cytoplasm] + NAD+ [cytoplasm] + H2O [cytoplasm] + 1.67485e-05 prot_KAI7844367.1 [0] -> glycine betaine [cytoplasm] + NADH [cytoplasm] + 2 H+ [cytoplasm]
   Genes: KAI7837126.1

glycine betaine biosynthesis I (Gram-negative bacteria)
1. betaine aldehyde dehydrogenase (BADH-RXN), EC 1.2.1.8
   betaine aldehyde [cytoplasm] + NAD+ [cytoplasm] + H2O [cytoplasm] + 1.67485e-05 prot_KAI7844367.1 [0] -> glycine betaine [cytoplasm] + NADH [cytoplasm] + 2 H+ [cytoplasm]
   Genes: KAI7837126.1

L-methionine biosynthesis III
1. methionine synthase;cob(I)alamin-dependent methionine synthase (arm_HOMOCYSMETB12-RXN), EC 2.1.1.13
   5-METHYL-THF-GLU-N [cytoplasm] + L-homocysteine [cytoplasm] -> pmet_HOMOCYSMETB12-RXN [0]
   Genes: KAI7838967.1 or KAI7837900.1

L-methionine salvage from L-homocysteine
1. methionine synthase;cob(I)alamin-dependent methionine synthase (arm_HOMOCYSMETB12-RXN), EC 2.1.1.13
   5-METHYL-THF-GLU-N [cytoplasm] + L-homocysteine [cytoplasm] -> pmet_HOMOCYSMETB12-RXN [0]
   Genes: KAI7838967.1 or KAI7837900.1

L-tryptophan degradation to 2-amino-3-carboxymuconate semialdehyde
1. tryptophan dioxygenase;L-tryptophan 2,3-dioxygenase (RXN-8665), EC 1.13.11.11, 1.13.11.52
   oxygen [cytoplasm] + L-tryptophan [cytoplasm] + 3.5909e-05 prot_KAI7837900.1 [0] -> N-Formyl-L-kynurenine [cytoplasm]
   Genes: KAI7843115.1
2. kynurenine 3-monooxygenase (KYNURENINE-3-MONOOXYGENASE-RXN), EC 1.14.13.9
   H+ [mitochondrion] + NADPH [mitochondrion] + oxygen [mitochondrion] + L-kynurenine [mitochondrion] + 0.000154961 prot_KAI7843660.1 [0] -> H2O [mitochondrion] + NADP+ [mitochondrion] + 3-hydroxy-L-kynurenine [mitochondrion]
   Genes: KAI7841864.1

3-hydroxy-4-methyl-anthranilate biosynthesis II
1. tryptophan dioxygenase;L-tryptophan 2,3-dioxygenase (RXN-8665), EC 1.13.11.11, 1.13.11.52
   oxygen [cytoplasm] + L-tryptophan [cytoplasm] + 3.5909e-05 prot_KAI7837900.1 [0] -> N-Formyl-L-kynurenine [cytoplasm]
   Genes: KAI7843115.1
2. kynurenine 3-monooxygenase (KYNURENINE-3-MONOOXYGENASE-RXN), EC 1.14.13.9
   H+ [mitochondrion] + NADPH [mitochondrion] + oxygen [mitochondrion] + L-kynurenine [mitochondrion] + 0.000154961 prot_KAI7843660.1 [0] -> H2O [mitochondrion] + NADP+ [mitochondrion] + 3-hydroxy-L-kynurenine [mitochondrion]
   Genes: KAI7841864.1

3-hydroxy-4-methyl-anthranilate biosynthesis I
1. tryptophan dioxygenase;L-tryptophan 2,3-dioxygenase (RXN-8665), EC 1.13.11.11, 1.13.11.52
   oxygen [cytoplasm] + L-tryptophan [cytoplasm] + 3.5909e-05 prot_KAI7837900.1 [0] -> N-Formyl-L-kynurenine [cytoplasm]
   Genes: KAI7843115.1
2. kynurenine 3-monooxygenase (KYNURENINE-3-MONOOXYGENASE-RXN), EC 1.14.13.9
   H+ [mitochondrion] + NADPH [mitochondrion] + oxygen [mitochondrion] + L-kynurenine [mitochondrion] + 0.000154961 prot_KAI7843660.1 [0] -> H2O [mitochondrion] + NADP+ [mitochondrion] + 3-hydroxy-L-kynurenine [mitochondrion]
   Genes: KAI7841864.1

L-tryptophan degradation I (via anthranilate)
1. tryptophan dioxygenase;L-tryptophan 2,3-dioxygenase (RXN-8665), EC 1.13.11.11, 1.13.11.52
   oxygen [cytoplasm] + L-tryptophan [cytoplasm] + 3.5909e-05 prot_KAI7837900.1 [0] -> N-Formyl-L-kynurenine [cytoplasm]
   Genes: KAI7843115.1

chitin degradation I (archaea)
1. 2-acetamido-4-O-(2-amino-2-deoxy-beta-D-glucopyranosyl)-2-deoxy-D-glucose exo-beta-D-glucosaminidase (RXN-12544)
   beta-D-glucosaminyl-(1rarr4)-N-acetyl-D-glucosamine + H2O -> N-acetyl-D-glucosamine + GLUCOSAMINE  (extracellular)
   Genes: KAI7843403.1

L-serine biosynthesis I
1. 3-phospho-L-serine phosphatase;3-phosphoserine phosphatase;L-3-phosphoserine phosphatase (RXN0-5114), EC 3.1.3.3
   H2O + O-phospho-L-serine -> L-serine + phosphate  (cytoplasm)
   Genes: KAI7836959.1

cell-surface glycoconjugate-linked phosphocholine biosynthesis
1. choline-phosphate cytidylyltransferase;cholinephosphate cytidylyltransferase;CTP:phosphocholine cytidylyltransferase (2.7.7.15-RXN), EC 2.7.7.15
   phosphocholine [mitochondrion] + H+ [mitochondrion] + CTP [mitochondrion] + 6.14549e-05 prot_KAI7844650.1 [0] -> CDP-choline [mitochondrion] + diphosphate [mitochondrion]
   Genes: KAI7842879.1
2. choline kinase (CHOLINE-KINASE-RXN), EC 2.7.1.32
   choline + ATP -> H+ + ADP + phosphocholine  (cytoplasm)
   Genes: KAI7845556.1 or KAI7844619.1

type IV lipoteichoic acid biosynthesis (S. pneumoniae)
1. choline-phosphate cytidylyltransferase;cholinephosphate cytidylyltransferase;CTP:phosphocholine cytidylyltransferase (2.7.7.15-RXN), EC 2.7.7.15
   phosphocholine [mitochondrion] + H+ [mitochondrion] + CTP [mitochondrion] + 6.14549e-05 prot_KAI7844650.1 [0] -> CDP-choline [mitochondrion] + diphosphate [mitochondrion]
   Genes: KAI7842879.1
2. choline kinase (CHOLINE-KINASE-RXN), EC 2.7.1.32
   choline + ATP -> H+ + ADP + phosphocholine  (cytoplasm)
   Genes: KAI7845556.1 or KAI7844619.1

phosphatidylcholine biosynthesis I
1. choline-phosphate cytidylyltransferase;cholinephosphate cytidylyltransferase;CTP:phosphocholine cytidylyltransferase (2.7.7.15-RXN), EC 2.7.7.15
   phosphocholine [mitochondrion] + H+ [mitochondrion] + CTP [mitochondrion] + 6.14549e-05 prot_KAI7844650.1 [0] -> CDP-choline [mitochondrion] + diphosphate [mitochondrion]
   Genes: KAI7842879.1
2. choline kinase (CHOLINE-KINASE-RXN), EC 2.7.1.32
   choline + ATP -> H+ + ADP + phosphocholine  (cytoplasm)
   Genes: KAI7845556.1 or KAI7844619.1

choline biosynthesis III
1. choline-phosphate cytidylyltransferase;cholinephosphate cytidylyltransferase;CTP:phosphocholine cytidylyltransferase (2.7.7.15-RXN), EC 2.7.7.15
   phosphocholine [mitochondrion] + H+ [mitochondrion] + CTP [mitochondrion] + 6.14549e-05 prot_KAI7844650.1 [0] -> CDP-choline [mitochondrion] + diphosphate [mitochondrion]
   Genes: KAI7842879.1

indole-3-acetate biosynthesis II
1. tryptophan decarboxylase;L-tryptophan decarboxylase (AROMATIC-L-AMINO-ACID-DECARBOXYLASE-RXN), EC 4.1.1.28, 4.1.1.105
   L-tryptophan [cytoplasm] + H+ [cytoplasm] + 0.000121874 prot_KAI7844650.1 [0] -> CO2 [cytoplasm] + tryptamine [cytoplasm]
   Genes: KAI7835366.1
2. indoleacetamide hydrolase;indole-3-acetamide amidohydrolase;indole-3-acetamide amidase_peroxisome (arm_RXNN-404), EC 3.5.1.4
   H2O [peroxisome] + (indol-3-yl)acetamide [peroxisome] -> pmet_RXNN-404 [0]
   Genes: KAI7835483.1 or KAI7841639.1

psilocybin biosynthesis
1. tryptophan decarboxylase;L-tryptophan decarboxylase (AROMATIC-L-AMINO-ACID-DECARBOXYLASE-RXN), EC 4.1.1.28, 4.1.1.105
   L-tryptophan [cytoplasm] + H+ [cytoplasm] + 0.000121874 prot_KAI7844650.1 [0] -> CO2 [cytoplasm] + tryptamine [cytoplasm]
   Genes: KAI7835366.1

beta-carboline biosynthesis
1. tryptophan decarboxylase;L-tryptophan decarboxylase (AROMATIC-L-AMINO-ACID-DECARBOXYLASE-RXN), EC 4.1.1.28, 4.1.1.105
   L-tryptophan [cytoplasm] + H+ [cytoplasm] + 0.000121874 prot_KAI7844650.1 [0] -> CO2 [cytoplasm] + tryptamine [cytoplasm]
   Genes: KAI7835366.1

hydroxycinnamic acid serotonin amides biosynthesis
1. tryptophan decarboxylase;L-tryptophan decarboxylase (AROMATIC-L-AMINO-ACID-DECARBOXYLASE-RXN), EC 4.1.1.28, 4.1.1.105
   L-tryptophan [cytoplasm] + H+ [cytoplasm] + 0.000121874 prot_KAI7844650.1 [0] -> CO2 [cytoplasm] + tryptamine [cytoplasm]
   Genes: KAI7835366.1

thiazole biosynthesis III
1. cysteine-dependent adenosine diphosphate thiazole synthase (RXNQT-4300), EC 2.4.2.60
   glycine + NAD+ + PROT-CYS -> CPD-17449 + ADP-5-ethyl-4-methylthiazole-2-carboxylate + nicotinamide + 3 H2O + 2 H+  (cytoplasm)
   Genes: KAI7845342.1
2. 4-methyl-5-(2-phosphonooxyethyl)thiazole synthase;4-methyl-5-(beta-hydroxyethyl)thiazole phosphate synthase (RXNQT-4301)
   ADP-5-ethyl-4-methylthiazole-2-carboxylate + H2O -> AMP + CO2 + 4-methyl-5-(2-phosphooxyethyl)thiazole + H+  (cytoplasm)
   Genes: KAI7845342.1

pyrimidine ribonucleosides salvage II
1. uridine nucleosidase;uridine ribohydrolase (URIDINE-NUCLEOSIDASE-RXN), EC 3.2.2.3
   uridine + H2O -> D-Ribofuranose + uracil  (cytoplasm)
   Genes: KAI7841493.1 or KAI7845743.1

guanine and guanosine salvage
1. guanine phosphoribosyltransferase (GUANPRIBOSYLTRAN-RXN), EC 2.4.2.8
   guanine [chloroplast] + 5-phospho-alpha-D-ribose 1-diphosphate [chloroplast] + 3.81682e-05 prot_KAI7843886.1 [0] -> diphosphate [chloroplast] + GMP [chloroplast]
   Genes: KAI7837914.1

guanine and guanosine salvage II
1. guanine phosphoribosyltransferase (GUANPRIBOSYLTRAN-RXN), EC 2.4.2.8
   guanine [chloroplast] + 5-phospho-alpha-D-ribose 1-diphosphate [chloroplast] + 3.81682e-05 prot_KAI7843886.1 [0] -> diphosphate [chloroplast] + GMP [chloroplast]
   Genes: KAI7837914.1

teichuronic acid biosynthesis (B. subtilis 168)
1. UDP-glucose dehydrogenase;UDP-glucose 6-dehydrogenase (arm_UGD-RXN), EC 1.1.1.22
   UDP-alpha-D-glucose [cytoplasm] + 2 NAD+ [cytoplasm] + H2O [cytoplasm] -> pmet_UGD-RXN [0]
   Genes: KAI7844369.1 or KAI7845979.1

UDP-alpha-D-glucuronate biosynthesis (from UDP-glucose)
1. UDP-glucose dehydrogenase;UDP-glucose 6-dehydrogenase (arm_UGD-RXN), EC 1.1.1.22
   UDP-alpha-D-glucose [cytoplasm] + 2 NAD+ [cytoplasm] + H2O [cytoplasm] -> pmet_UGD-RXN [0]
   Genes: KAI7844369.1 or KAI7845979.1

dimethylsulfoniopropanoate biosynthesis III (algae)
1. methionine-oxo-acid transaminase;methionine-glutamine aminotransferase;methionine transaminase (R15-RXN), EC 2.6.1.88
   2-Oxo-carboxylates [cytoplasm] + L-methionine [cytoplasm] + 1.57309e-05 prot_KAI7845979.1 [0] -> 4-(methylsulfanyl)-2-oxobutanoate [cytoplasm] + Amino-Acids-20 [cytoplasm]
   Genes: KAI7841270.1

dTDP-L-mycarose biosynthesis
1. dTDP-(2R,6S)-6-hydroxy-2-methyl-3-oxo-3,6-dihydro-2H-pyran-4-olate 3-ketoreductase (dTDP-4-dehydro-2,6-dideoxy-alpha-D-allose-forming) (arm_RXN-12940)
   dTDP-2,6-dideoxy-D-glycero-hex-2-enos-4-ulose [cytoplasm] + NADH-P-OR-NOP [cytoplasm] + 2 H+ [cytoplasm] -> pmet_RXN-12940 [0]
   Genes: KAI7836703.1 or KAI7843095.1

ethylmalonyl-CoA pathway
1. ethylmalonyl-CoA epimerase (RXN-16391), EC 5.1.99.1
   (2S)-ethylmalonyl-CoA [mitochondrion] + 1.4296e-05 prot_KAI7836703.1 [0] -> (2R)-ethylmalonyl-CoA [mitochondrion]
   Genes: KAI7838542.1

arachidonate metabolites biosynthesis
1. arachidonate omega-hydroxylase (RXN-19677)
   arachidonate + oxygen + Red-NADPH-Hemoprotein-Reductases -> 20-hydroxyarachidonate + H2O + Ox-NADPH-Hemoprotein-Reductases  (endoplasmicReticulum)
   Genes: KAI7837525.1
2. leukotriene-C4 gamma-glutamate hydrolase (RXN-12825), EC 3.4.19.14
   leukotriene-C4 [mitochondrion] + H2O [mitochondrion] + 3.90908e-05 prot_KAI7837900.1 [0] -> leukotriene-D4 [mitochondrion] + L-glutamate [mitochondrion]
   Genes: KAI7838520.1

UDP-alpha-D-xylose biosynthesis
1. UDP-glucuronate decarboxylase;UDP-xylose synthase;UDP-D-xylose synthase (UDP-GLUCURONATE-DECARBOXYLASE-RXN), EC 4.1.1.35
   UDP-alpha-D-glucuronate [cytoplasm] + H+ [cytoplasm] + 8.61545e-06 prot_KAI7836703.1 [0] -> CO2 [cytoplasm] + UDP-alpha-D-xylose [cytoplasm]
   Genes: KAI7835841.1

di-trans,poly-cis-undecaprenyl phosphate biosynthesis
1. ditrans,polycis-undecaprenyl-diphosphate synthase [(2E,6E)-farnesyl-diphosphate specific] (RXN-8999), EC 2.5.1.31
   8 isopentenyl diphosphate [cytoplasm] + (2E,6E)-farnesyl diphosphate [cytoplasm] + 0.000185512 prot_KAI7836703.1 [0] -> 8 diphosphate [cytoplasm] + di-trans,octa-cis-undecaprenyl diphosphate [cytoplasm]
   Genes: KAI7836907.1

urate conversion to allantoin I
1. urate hydroxylase (URATE-OXIDASE-RXN), EC 1.7.3.3
   oxygen [cytoplasm] + H2O [cytoplasm] + urate [cytoplasm] + 3.70487e-05 prot_KAI7836703.1 [0] -> hydrogen peroxide [cytoplasm] + (S)-5-hydroxyisourate [cytoplasm]
   Genes: KAI7845866.1

aromatic biogenic amine degradation (bacteria)
1. dopamine oxidase (arm_RXN6666-4)
   dopamine [cytoplasm] + oxygen [cytoplasm] + H2O [cytoplasm] -> pmet_RXN6666-4 [0]
   Genes: KAI7841213.1 or KAI7842303.1 or KAI7842911.1
2. tyramine oxidase_mitochondrion (arm_RXN-5821), EC 1.4.3.4
   H2O [mitochondrion] + oxygen [mitochondrion] + tyramine [mitochondrion] -> pmet_RXN-5821 [0]
   Genes: KAI7841213.1 or KAI7844182.1 or KAI7837241.1 or KAI7838052.1 or KAI7838053.1 or KAI7839402.1 or KAI7842303.1 or KAI7842911.1 or KAI7844054.1 or KAI7845494.1 or KAI7846465.1

dopamine degradation
1. dopamine oxidase (arm_RXN6666-4)
   dopamine [cytoplasm] + oxygen [cytoplasm] + H2O [cytoplasm] -> pmet_RXN6666-4 [0]
   Genes: KAI7841213.1 or KAI7842303.1 or KAI7842911.1

holomycin biosynthesis
1. holomycin dithiol oxidase (RXN-16870)
   dithioholomycin + oxygen -> holomycin + hydrogen peroxide  (cytoplasm)
   Genes: KAI7843319.1 or KAI7843320.1
2. holothin dithiol oxidase (RXN-16869)
   dithioholothin + oxygen -> holothin + hydrogen peroxide  (cytoplasm)
   Genes: KAI7843319.1 or KAI7843320.1

L-malate degradation II
1. malic enzyme (NAD);NAD+-dependent malate dehydrogenase;malate dehydrogenase, NAD-requiring (arm_1.1.1.39-RXN), EC 1.1.1.38
   (S)-malate [mitochondrion] + NAD+ [mitochondrion] -> pmet_1.1.1.39-RXN [0]
   Genes: KAI7844479.1 or KAI7837675.1 or KAI7837077.1 or KAI7841211.1 or KAI7836950.1

L-carnitine degradation III
1. malic enzyme (NAD);NAD+-dependent malate dehydrogenase;malate dehydrogenase, NAD-requiring (arm_1.1.1.39-RXN), EC 1.1.1.38
   (S)-malate [mitochondrion] + NAD+ [mitochondrion] -> pmet_1.1.1.39-RXN [0]
   Genes: KAI7844479.1 or KAI7837675.1 or KAI7837077.1 or KAI7841211.1 or KAI7836950.1

4-amino-2-methyl-5-diphosphomethylpyrimidine biosynthesis
1. phosphomethylpyrimidine synthase (PYRIMSYN1-RXN), EC 4.1.99.17
   5-amino-1-(5-phospho-beta-D-ribosyl)imidazole [chloroplast] + S-adenosyl-L-methionine [chloroplast] + 0.000132428 prot_KAI7841397.1 [0] -> 3 H+ [chloroplast] + 4-amino-2-methyl-5-(phosphooxymethyl)pyrimidine [chloroplast] + carbon monoxide [chloroplast] + 5'-deoxyadenosine [chloroplast] + formate [chloroplast] + L-methionine [chloroplast]
   Genes: KAI7843583.1

phosphatidylcholine acyl editing
1. long-chain-fatty-acid-CoA ligase;long-chain acyl-CoA synthetase;Very long-chain acyl-CoA synthetase;long-chain-fatty-acidmdashCoA ligase (RXN-7904), EC 6.2.1.3
   Long-Chain-Fatty-Acids + CoA + ATP -> Long-Chain-Acyl-CoAs + diphosphate + AMP  (endoplasmicReticulum)
   Genes: KAI7841263.1 or KAI7841264.1 or KAI7842010.1 or KAI7842011.1 or KAI7842012.1 or KAI7842469.1 or KAI7845744.1

alkane biosynthesis II
1. long-chain-fatty-acid-CoA ligase;long-chain acyl-CoA synthetase;Very long-chain acyl-CoA synthetase;long-chain-fatty-acidmdashCoA ligase (RXN-7904), EC 6.2.1.3
   Long-Chain-Fatty-Acids + CoA + ATP -> Long-Chain-Acyl-CoAs + diphosphate + AMP  (endoplasmicReticulum)
   Genes: KAI7841263.1 or KAI7841264.1 or KAI7842010.1 or KAI7842011.1 or KAI7842012.1 or KAI7842469.1 or KAI7845744.1

wax esters biosynthesis II
1. long-chain-fatty-acid-CoA ligase;long-chain acyl-CoA synthetase;Very long-chain acyl-CoA synthetase;long-chain-fatty-acidmdashCoA ligase (RXN-7904), EC 6.2.1.3
   Long-Chain-Fatty-Acids + CoA + ATP -> Long-Chain-Acyl-CoAs + diphosphate + AMP  (endoplasmicReticulum)
   Genes: KAI7841263.1 or KAI7841264.1 or KAI7842010.1 or KAI7842011.1 or KAI7842012.1 or KAI7842469.1 or KAI7845744.1

long chain fatty acid ester synthesis (engineered)
1. long-chain-fatty-acid-CoA ligase;long-chain acyl-CoA synthetase;Very long-chain acyl-CoA synthetase;long-chain-fatty-acidmdashCoA ligase (RXN-7904), EC 6.2.1.3
   Long-Chain-Fatty-Acids + CoA + ATP -> Long-Chain-Acyl-CoAs + diphosphate + AMP  (endoplasmicReticulum)
   Genes: KAI7841263.1 or KAI7841264.1 or KAI7842010.1 or KAI7842011.1 or KAI7842012.1 or KAI7842469.1 or KAI7845744.1

long-chain fatty acid activation
1. long-chain-fatty-acid-CoA ligase;long-chain acyl-CoA synthetase;Very long-chain acyl-CoA synthetase;long-chain-fatty-acidmdashCoA ligase (RXN-7904), EC 6.2.1.3
   Long-Chain-Fatty-Acids + CoA + ATP -> Long-Chain-Acyl-CoAs + diphosphate + AMP  (endoplasmicReticulum)
   Genes: KAI7841263.1 or KAI7841264.1 or KAI7842010.1 or KAI7842011.1 or KAI7842012.1 or KAI7842469.1 or KAI7845744.1

CMP-N-acetylneuraminate biosynthesis I (eukaryotes)
1. N-acetylneuraminate-9-phosphate phosphatase (RXN-9989), EC 3.1.3.29
   N-acetyl-beta-neuraminate 9-phosphate + H2O -> N-acetyl-beta-neuraminate + phosphate  (cytoplasm)
   Genes: KAI7844832.1

cycloartenol biosynthesis
1. cycloartenol synthase (CYCLOARTENOL-SYNTHASE-RXN), EC 5.4.99.8
   (3S)-2,3-epoxy-2,3-dihydrosqualene [endoplasmicReticulum] + 0.000272257 prot_KAI7842955.1 [0] -> cycloartenol [endoplasmicReticulum]
   Genes: KAI7837939.1

glucosinolate biosynthesis from phenylalanine
1. phenylacetohydroximoyl-glutathione gamma-glutamyl peptidase (RXN-11428), EC 3.4.19.16
   (Z)-1-(glutathion-S-yl)-N-hydroxy-2-phenylethan-1-imine + H2O -> (Z)-1-(L-cysteinyglycin-S-yl)-N-hydroxy-2-phenylethan-1-imine + L-glutamate  (cytoplasm)
   Genes: KAI7839749.1

L-threonine degradation V
1. L-threonine deaminase;threonine dehydratase;L-threonine ammonia-lyase (arm_THREDEHYD-RXN), EC 4.3.1.19
   L-threonine [cytoplasm] -> pmet_THREDEHYD-RXN [0]
   Genes: KAI7841046.1 or KAI7838609.1

hyperforin and adhyperforin biosynthesis
1. phlorisobutyrophenone dimethylallyltransferase (RXN-7812), EC 2.5.1.136
   prenyl diphosphate + phlorisobutanophenone -> 4-prenylphlorisobutyrophenone + H+ + diphosphate  (chloroplast)
   Genes: KAI7839417.1
2. phlorisovalerophenone prenyltransferase;phlorisovalerophenone dimethylallyltransferase (RXN-7811), EC 2.5.1.136
   phlorisovalerophenone + prenyl diphosphate -> 4-prenylphlorisovalerophenone + H+ + diphosphate  (chloroplast)
   Genes: KAI7839417.1

colupulone and cohumulone biosynthesis
1. phlorisobutyrophenone dimethylallyltransferase (RXN-7812), EC 2.5.1.136
   prenyl diphosphate + phlorisobutanophenone -> 4-prenylphlorisobutyrophenone + H+ + diphosphate  (chloroplast)
   Genes: KAI7839417.1

2-amino-3-hydroxycyclopent-2-enone biosynthesis
1. 5-aminolevulinate-CoA ligase (RXN-15714)
   5-aminolevulinate + ATP + CoA -> 5-aminolevulinyl-CoA + AMP + diphosphate  (chloroplast)
   Genes: KAI7844604.1

ceramide degradation (generic)
1. sphingoid 1-phosphate lyase (RXN-11377)
   Sphingoid-1-phosphates -> O-phosphoethanolamine + Aldehydes  (endoplasmicReticulum)
   Genes: KAI7840937.1
2. sphingoid base kinase (RXN-11376), EC 2.7.1.91
   Sphingoids + ATP -> H+ + ADP + Sphingoid-1-phosphates  (cytoplasm)
   Genes: KAI7836794.1

pyruvate fermentation to (R)-acetoin II
1. alpha-acetolactate decarboxylase (ACETOLACTATE-DECARBOXYLASE-RXN), EC 4.1.1.5
   (S)-2-acetolactate [cytoplasm] + H+ [cytoplasm] + 1.16028e-05 prot_KAI7843054.1 [0] -> CO2 [cytoplasm] + (R)-acetoin [cytoplasm]
   Genes: KAI7837073.1
2. acetolactate synthase;(S)-2-acetolactate synthase;pyruvate:pyruvate acetaldehydetransferase (decarboxylating);alpha-acetolactate synthase_cytoplasm (arm_ACETOLACTSYN-RXN), EC 2.2.1.6
   H+ [cytoplasm] + 2 pyruvate [cytoplasm] -> pmet_ACETOLACTSYN-RXN [0]
   Genes: KAI7836323.1 and KAI7837666.1 and KAI7837667.1 and KAI7844557.1

dehydroscoulerine biosynthesis
1. reticuline oxidase;(S)-reticuline oxidase (RETICULINE-OXIDASE-RXN), EC 1.21.3.3
   oxygen [cytoplasm] + (S)-reticuline [cytoplasm] + 1.51537e-05 prot_KAI7838946.1 [0] -> hydrogen peroxide [cytoplasm] + (S)-scoulerine [cytoplasm] + H+ [cytoplasm]
   Genes: KAI7835327.1
2. (S)-scoulerine oxidase (RXN-10888)
   2 oxygen + (S)-scoulerine + H+ -> dehydroscoulerine + 2 hydrogen peroxide  (cytoplasm)
   Genes: KAI7835327.1

complex N-linked glycan biosynthesis (plants)
1. N-acetyl-beta-D-glucosaminide beta-(1,3)-galactosyltransferase (RXN-19010), EC 2.4.1.86
   2 UDP-alpha-D-galactose + N4-N-ACETYL-BETA-D-GLUCOSAMINYL-XF -> Man3-GlcNAc4-Xyl-Fuc-Gal2-Proteins + 2 UDP + 2 H+  (cytoplasm)
   Genes: KAI7844774.1
2. alpha-1,3-mannosyl-glycoprotein 2-beta-N-acetylglucosaminyltransferase (2.4.1.101-RXN), EC 2.4.1.101
   Mannosyl5-N-Glycans + UDP-N-acetyl-alpha-D-glucosamine -> Mannosyl5-N-acetyl-glucosamine2-R + UDP + H+  (cytoplasm)
   Genes: KAI7838891.1 or KAI7840199.1

allantoin degradation IV (anaerobic)
1. carbamate kinase;carbamate phosphorylase (arm_RXN-14196)
   carbamate [cytoplasm] + ATP [cytoplasm] -> pmet_RXN-14196 [0]
   Genes: KAI7845224.1 or KAI7845346.1

L-citrulline degradation
1. carbamate kinase;carbamate phosphorylase (arm_RXN-14196)
   carbamate [cytoplasm] + ATP [cytoplasm] -> pmet_RXN-14196 [0]
   Genes: KAI7845224.1 or KAI7845346.1
2. ornithine carbamoyltransferase;L-ornithine carbamoyltransferase;ornithine carbamoyltransferase, catabolic (ORNCARBAMTRANSFER-RXN), EC 2.1.3.3
   carbamoyl phosphate [mitochondrion] + L-ornithine [mitochondrion] + 4.64741e-06 prot_KAI7845688.1 [0] -> H+ [mitochondrion] + phosphate [mitochondrion] + L-citrulline [mitochondrion]
   Genes: KAI7841699.1

magnoflorine biosynthesis
1. (S)-corytuberine-N-methyltransferase (RXN-9315), EC 2.1.1.337
   (S)-corytuberine [cytoplasm] + S-adenosyl-L-methionine [cytoplasm] + 0.000541517 prot_KAI7845346.1 [0] -> S-adenosyl-L-homocysteine [cytoplasm] + (S)-magnoflorine [cytoplasm] + H+ [cytoplasm]
   Genes: KAI7836602.1

assimilatory sulfate reduction III
1. assimilatory sulfite reductase (NADPH) (arm_SULFITE-REDUCT-RXN), EC 1.8.1.2
   3 NADPH [cytoplasm] + sulfite [cytoplasm] + 5 H+ [cytoplasm] -> pmet_SULFITE-REDUCT-RXN [0]
   Genes: KAI7835603.1 or KAI7840338.1
2. sulfate adenylyltransferase;ATP sulfurylase (SULFATE-ADENYLYLTRANS-RXN_r), EC 2.7.7.4
   diphosphate + adenosine 5'-phosphosulfate -> H+ + ATP + sulfate  (cytoplasm)
   Genes: KAI7837374.1 or KAI7842613.1 or KAI7837089.1 or KAI7840385.1 or KAI7840718.1

assimilatory sulfate reduction I
1. assimilatory sulfite reductase (NADPH) (arm_SULFITE-REDUCT-RXN), EC 1.8.1.2
   3 NADPH [cytoplasm] + sulfite [cytoplasm] + 5 H+ [cytoplasm] -> pmet_SULFITE-REDUCT-RXN [0]
   Genes: KAI7835603.1 or KAI7840338.1

VTC2 cycle
1. GDP-L-galactose:mannose-1-phosphate guanylyltransferase (RXN4FS-12), EC 2.7.7.69
   GDP-beta-L-galactose [cytoplasm] + alpha-D-mannose 1-phosphate [cytoplasm] + 1.35665e-05 prot_KAI7840338.1 [0] -> beta-L-galactose 1-phosphate [cytoplasm] + GDP-alpha-D-mannose [cytoplasm]
   Genes: KAI7837290.1

CMP-8-amino-3,8-dideoxy-D-manno-octulosonate biosynthesis
1. 3-deoxy-D-manno-octulosonate 8-phosphate synthase;3-deoxy-8-phosphooctulonate synthase (KDO-8PSYNTH-RXN), EC 2.5.1.55
   D-arabinofuranose 5-phosphate + phosphoenolpyruvate + H2O -> 3-deoxy-D-manno-octulosonate 8-phosphate + phosphate  (cytoplasm)
   Genes: KAI7837884.1

CMP-3-deoxy-D-manno-octulosonate biosynthesis
1. 3-deoxy-D-manno-octulosonate 8-phosphate synthase;3-deoxy-8-phosphooctulonate synthase (KDO-8PSYNTH-RXN), EC 2.5.1.55
   D-arabinofuranose 5-phosphate + phosphoenolpyruvate + H2O -> 3-deoxy-D-manno-octulosonate 8-phosphate + phosphate  (cytoplasm)
   Genes: KAI7837884.1
2. 3-deoxy-manno-octulosonate cytidylyltransferase;CMP-3-deoxy-D-manno-2-octulosonate synthetase (arm_CPM-KDOSYNTH-RXN), EC 2.7.7.38
   3-deoxy-alpha-D-manno-2-octulosonate [cytoplasm] + CTP [cytoplasm] -> pmet_CPM-KDOSYNTH-RXN [0]
   Genes: KAI7836522.1 or KAI7836523.1

UDP-beta-L-arabinose biosynthesis II (from beta-L-arabinose)
1. arabinose kinase (L-ARABINOKINASE-RXN), EC 2.7.1.46
   beta-L-arabinopyranose [cytoplasm] + ATP [cytoplasm] + 8.80195e-05 prot_KAI7840338.1 [0] -> beta-L-arabinose 1-phosphate [cytoplasm] + H+ [cytoplasm] + ADP [cytoplasm]
   Genes: KAI7840483.1

oxalate degradation VI
1. oxalate--CoA ligase (OXALATE--COA-LIGASE-RXN), EC 6.2.1.8
   CoA + oxalate + ATP -> AMP + oxalyl-CoA + diphosphate  (cytoplasm)
   Genes: KAI7840018.1
2. oxalyl-CoA decarboxylase (OXALYL-COA-DECARBOXYLASE-RXN), EC 4.1.1.8
   oxalyl-CoA [cytoplasm] + H+ [cytoplasm] + 1.51677e-05 prot_KAI7840433.1 [0] -> CO2 [cytoplasm] + formyl-CoA [cytoplasm]
   Genes: KAI7845328.1

oxalate degradation III
1. oxalyl-CoA decarboxylase (OXALYL-COA-DECARBOXYLASE-RXN), EC 4.1.1.8
   oxalyl-CoA [cytoplasm] + H+ [cytoplasm] + 1.51677e-05 prot_KAI7840433.1 [0] -> CO2 [cytoplasm] + formyl-CoA [cytoplasm]
   Genes: KAI7845328.1

oxalate degradation II
1. oxalyl-CoA decarboxylase (OXALYL-COA-DECARBOXYLASE-RXN), EC 4.1.1.8
   oxalyl-CoA [cytoplasm] + H+ [cytoplasm] + 1.51677e-05 prot_KAI7840433.1 [0] -> CO2 [cytoplasm] + formyl-CoA [cytoplasm]
   Genes: KAI7845328.1

phosphopantothenate biosynthesis I
1. pantoate:beta-alanine ligase;pantoate beta-alanine ligase;pantothenate synthetase (PANTOATE-BETA-ALANINE-LIG-RXN), EC 6.3.2.1
   beta-alanine + (R)-pantoate + ATP -> AMP + (R)-pantothenate + diphosphate + H+  (cytoplasm)
   Genes: KAI7835817.1
2. pantothenate kinase (PANTOTHENATE-KIN-RXN), EC 2.7.1.33
   (R)-pantothenate + ATP -> (R)-4'-phosphopantothenate + H+ + ADP  (cytoplasm)
   Genes: KAI7844383.1

cholesterol degradation to androstenedione II (cholesterol dehydrogenase)
1. cholest-5-en-3-one isomerase;cholestenone isomerase (RXN-12694), EC 5.3.3.1
   cholest-5-en-3-one -> cholest-4-en-3-one  (lysosomeVacuole)
   Genes: KAI7840315.1

cholesterol degradation to androstenedione I (cholesterol oxidase)
1. cholest-5-en-3-one isomerase;cholestenone isomerase (RXN-12694), EC 5.3.3.1
   cholest-5-en-3-one -> cholest-4-en-3-one  (lysosomeVacuole)
   Genes: KAI7840315.1

jasmonoyl-L-isoleucine inactivation
1. 12-hydroxyjasmonoyl-L-isoleucine hydrolase (RXN-18481), EC 3.5.1.127
   (+)-7-epi-12-hydroxyjasmonoyl-L-isoleucine + H2O -> cis-tuberonic acid + L-isoleucine  (endoplasmicReticulum)
   Genes: KAI7844827.1 or KAI7846414.1

adenine and adenosine salvage III
1. hypoxanthine phosphoribosyltransferase (HYPOXANPRIBOSYLTRAN-RXN), EC 2.4.2.8
   5-phospho-alpha-D-ribose 1-diphosphate [chloroplast] + hypoxanthine [chloroplast] + 3.93215e-05 prot_KAI7844455.1 [0] -> diphosphate [chloroplast] + IMP [chloroplast]
   Genes: KAI7837914.1
2. adenosine deaminase (ADENODEAMIN-RXN), EC 3.5.4.4
   adenosine [cytoplasm] + H2O [cytoplasm] + H+ [cytoplasm] + 5.45536e-05 prot_KAI7844226.1 [0] -> ammonium [cytoplasm] + inosine [cytoplasm]
   Genes: KAI7843495.1

putrescine biosynthesis III
1. ornithine decarboxylase (arm_ORNDECARBOX-RXN), EC 4.1.1.17
   L-ornithine [cytoplasm] + H+ [cytoplasm] -> pmet_ORNDECARBOX-RXN [0]
   Genes: KAI7839448.1 or KAI7846238.1

superpathway of ornithine degradation
1. ornithine decarboxylase (arm_ORNDECARBOX-RXN), EC 4.1.1.17
   L-ornithine [cytoplasm] + H+ [cytoplasm] -> pmet_ORNDECARBOX-RXN [0]
   Genes: KAI7839448.1 or KAI7846238.1

sulfolactate degradation III
1. L-cysteate sulfo-lyase (4.4.1.25-RXN), EC 4.4.1.25
   L-cysteate [mitochondrion] + H2O [mitochondrion] + 2.24577e-05 prot_KAI7846238.1 [0] -> H+ [mitochondrion] + pyruvate [mitochondrion] + ammonium [mitochondrion] + sulfite [mitochondrion]
   Genes: KAI7843891.1

dhurrin degradation
1. hydroxynitrile lyase (arm_HYDROXYMANDELONITRILE-LYASE-RXN), EC 4.1.2.11
   (S)-4-hydroxymandelonitrile [extracellular] -> pmet_HYDROXYMANDELONITRILE-LYASE-RXN [0]
   Genes: KAI7835508.1 or KAI7840830.1 or KAI7841753.1

tricin biosynthesis
1. luteolin 3'-O-methyltransferase (RXN-12616), EC 2.1.1.42
   luteolin [cytoplasm] + S-adenosyl-L-methionine [cytoplasm] + 0.000950547 prot_KAI7835508.1 [0] -> chrysoeriol [cytoplasm] + S-adenosyl-L-homocysteine [cytoplasm] + H+ [cytoplasm]
   Genes: KAI7843197.1

chrysoeriol biosynthesis
1. luteolin 3'-O-methyltransferase (RXN-12616), EC 2.1.1.42
   luteolin [cytoplasm] + S-adenosyl-L-methionine [cytoplasm] + 0.000950547 prot_KAI7835508.1 [0] -> chrysoeriol [cytoplasm] + S-adenosyl-L-homocysteine [cytoplasm] + H+ [cytoplasm]
   Genes: KAI7843197.1

cyanate degradation
1. cyanase (R524-RXN)
   cyanate [mitochondrion] + hydrogencarbonate [mitochondrion] + H+ [mitochondrion] + 2.92836e-05 prot_KAI7835508.1 [0] -> CO2 [mitochondrion] + carbamate [mitochondrion]
   Genes: KAI7836372.1
2. beta-carbonic anhydrase;carbonate dehydratase (RXN0-5224_r), EC 4.2.1.1
   CO2 + H2O -> H+ + hydrogencarbonate  (cytoplasm)
   Genes: KAI7838875.1 or KAI7839446.1 or KAI7846013.1 or KAI7846014.1

linoleate biosynthesis I (plants)
1. oleoyl-lipid 12-desaturase (RXN-16036), EC 1.14.19.23
   Oleoyl-lipid + 2 H+ + oxygen + 2 Reduced-ferredoxins -> Linoleoyl-groups + 2 H2O + 2 Oxidized-ferredoxins  (endoplasmicReticulum)
   Genes: KAI7840751.1
2. lysophospholipid linoleoyltransferase (RXN-16045), EC 2.3.1.23
   Linoleoyl-groups [endoplasmicReticulum] + CoA [endoplasmicReticulum] + 3.39834e-05 prot_KAI7846468.1 [0] -> linoleoyl-CoA [endoplasmicReticulum] + Glycerolipids [endoplasmicReticulum]
   Genes: KAI7837279.1

2'-deoxymugineic acid phytosiderophore biosynthesis
1. methionine adenosyltransferase;S-adenosylmethionine synthase;S-adenosylmethionine synthetase (S-ADENMETSYN-RXN), EC 2.5.1.6
   ATP [mitochondrion] + L-methionine [mitochondrion] + H2O [mitochondrion] + 0.000134279 prot_KAI7835508.1 [0] -> phosphate [mitochondrion] + diphosphate [mitochondrion] + S-adenosyl-L-methionine [mitochondrion]
   Genes: KAI7842652.1

S-adenosyl-L-methionine biosynthesis
1. methionine adenosyltransferase;S-adenosylmethionine synthase;S-adenosylmethionine synthetase (S-ADENMETSYN-RXN), EC 2.5.1.6
   ATP [mitochondrion] + L-methionine [mitochondrion] + H2O [mitochondrion] + 0.000134279 prot_KAI7835508.1 [0] -> phosphate [mitochondrion] + diphosphate [mitochondrion] + S-adenosyl-L-methionine [mitochondrion]
   Genes: KAI7842652.1

nepetalactone biosynthesis
1. iridoid synthase;(S)-8-oxocitronellyl enol synthase (RXN-20745), EC 1.3.1.122
   (6E)-8-oxogeranial [endoplasmicReticulum] + H+ [endoplasmicReticulum] + NADH-P-OR-NOP [endoplasmicReticulum] + 3.59621e-05 prot_KAI7835508.1 [0] -> (S)-8-oxocitronellyl enol [endoplasmicReticulum] + NAD-P-OR-NOP [endoplasmicReticulum]
   Genes: KAI7841239.1
2. NADPH-10-oxogeraniol dehydrogenase (arm_RXN-9368)
   (6E)-8-hydroxygeraniol [cytoplasm] + NADP+ [cytoplasm] -> pmet_RXN-9368 [0]
   Genes: KAI7835473.1 or KAI7844740.1

heparin degradation
1. 4-deoxy-beta-L-erythro-hex-4-enopyranuronosyl-(1,4)-D-N-sulfoglucosamine 6-O-sulfate hydrolase (RXN-16484), EC 3.2.1.56
   4-deoxy-beta-L-erythro-hex-4-enopyranuronosyl-(1,4)-D-N-sulfoglucosamine 6-O-sulfate + H2O -> 4-deoxy-L-threo-hex-4-enopyranuronate + N6-O-disulfo-D-glucosamine  (cytoplasm)
   Genes: KAI7836843.1

farnesylcysteine salvage pathway
1. farnesylcysteine lyase (RXN-11623), EC 1.8.3.5, 1.8.3.6
   S-(2E,6E)-farnesyl-L-cysteine [extracellular] + H2O [extracellular] + oxygen [extracellular] + 3.70487e-05 prot_KAI7836238.1 [0] -> (2E,6E)-farnesal [extracellular] + hydrogen peroxide [extracellular] + L-cysteine [extracellular]
   Genes: KAI7841413.1

NAD phosphorylation and dephosphorylation
1. NAD kinase;NAD(+) kinase (NAD-KIN-RXN), EC 2.7.1.23
   NAD+ + ATP -> NADP+ + H+ + ADP  (cytoplasm)
   Genes: KAI7846203.1 or KAI7837479.1 or KAI7837480.1 or KAI7842799.1

NAD phosphorylation and transhydrogenation
1. NAD kinase;NAD(+) kinase (NAD-KIN-RXN), EC 2.7.1.23
   NAD+ + ATP -> NADP+ + H+ + ADP  (cytoplasm)
   Genes: KAI7846203.1 or KAI7837479.1 or KAI7837480.1 or KAI7842799.1

NAD/NADP-NADH/NADPH cytosolic interconversion (yeast)
1. NAD kinase;NAD(+) kinase (NAD-KIN-RXN), EC 2.7.1.23
   NAD+ + ATP -> NADP+ + H+ + ADP  (cytoplasm)
   Genes: KAI7846203.1 or KAI7837479.1 or KAI7837480.1 or KAI7842799.1
2. NADP+-dependent isocitrate dehydrogenase;NADP-dependent isocitrate dehydrogenase (ISOCITDEH-RXN_r), EC 1.1.1.42
   2-oxoglutarate + CO2 + NADPH -> NADP+ + D-threo-isocitrate  (cytoplasm)
   Genes: KAI7835418.1

mannosylglucosylglycerate biosynthesis I
1. glucosyl-3-phosphoglycerate phosphatase (RXN-12039)
   2-[2-O-(alpha-D-mannopyranosyl)-(1rarr2)-alpha-D-glucopyranosyl]-3-phospho-D-glycerate + H2O -> 2-[2-O-(alpha-D-mannopyranosyl)-(1rarr2)-alpha-D-glucopyranosyl]-D-glycerate + phosphate  (cytoplasm)
   Genes: KAI7840876.1

queuosine biosynthesis II (queuine salvage)
1. tRNA-guanosine34 queuine transglycosylase (QUEUOSINE-TRNA-RIBOSYLTRANSFERASE-RXN), EC 2.4.2.64
   Guanine34-in-tRNAs + queuine -> tRNAs-with-queuine + guanine  (cytoplasm)
   Genes: KAI7838261.1 or KAI7843895.1 or KAI7845903.1

furaneol and mesifurane biosynthesis
1. 4-hydroxy-5-methyl-2-methylene-3(2H)-furanone reductase (RXN-9563), EC 1.3.1.105
   4-hydroxy-5-methyl-2-methylene-3(2H)-furanone + NADH-P-OR-NOP + H+ -> CPD-10198 + NAD-P-OR-NOP  (cytoplasm)
   Genes: KAI7838708.1 or KAI7842038.1 or KAI7845014.1

tRNA-uridine 2-thiolation (thermophilic bacteria)
1. cysteine desulfurase;L-cysteine:[protein cysteine] sulfurtransferase (RXN0-308)
   L-cysteine + Cysteine-Desulfurase-L-cysteine -> L-alanine + L-Cysteine-Desulfurase-persulfide  (cytoplasm)
   Genes: KAI7844863.1 or KAI7837953.1

tRNA-uridine 2-thiolation (mammalian mitochondria)
1. cysteine desulfurase;L-cysteine:[protein cysteine] sulfurtransferase (RXN0-308)
   L-cysteine + Cysteine-Desulfurase-L-cysteine -> L-alanine + L-Cysteine-Desulfurase-persulfide  (cytoplasm)
   Genes: KAI7844863.1 or KAI7837953.1

L-alanine biosynthesis III
1. cysteine desulfurase;L-cysteine:[protein cysteine] sulfurtransferase (RXN0-308)
   L-cysteine + Cysteine-Desulfurase-L-cysteine -> L-alanine + L-Cysteine-Desulfurase-persulfide  (cytoplasm)
   Genes: KAI7844863.1 or KAI7837953.1